Organism: Oryza sativa ssp. japonica
Source: MapMan bin assignment (PLAZA 5.0)

Lysophospholipase (3):
LOC4340016, LOC4344329, LOC4349215

Synthase (5):
- LOC4329992 (GDSL esterase/lipase At5g33370)
- LOC4331137 (GDSL esterase/lipase At5g33370)
- LOC4336348 (GDSL esterase/lipase LTL1)
- LOC4346354 (GDSL esterase/lipase At5g33370)
- LOC4348826 (GDSL esterase/lipase At5g33370)

MapMan bin: Cell wall organisation > cutin and suberin > cutin polyester biosynthesis
Identifier: 21.9.5
Parent bin: Cell wall organisation > cutin and suberin
Child terms with annotated genes: Cell wall organisation > cutin and suberin > cutin polyester biosynthesis > lysophospholipase (BDG) (3); Cell wall organisation > cutin and suberin > cutin polyester biosynthesis > cutin synthase (CD) (5)
